IMP biosynthesis via de novo pathway in Neodrepanis coruscans

Class: Purine metabolism. Proteins placed by automatic annotation (unreviewed entries).

Sub-pathway: 5-amino-1-(5-phospho-D-ribosyl)imidazole-4-carboxamide from 5-amino-1-(5-phospho-D-ribosyl)imidazole-4-carboxylate
Step 2 of 2: adenylosuccinate lyase (EC 4.3.2.2). Genes: Adsl (NEOCOR_R00252, A0A7L2RNU8)
  (2S)-2-[5-amino-1-(5-phospho-beta-D-ribosyl)imidazole-4-carboxamido]succinate = 5-amino-1-(5-phospho-beta-D-ribosyl)imidazole-4-carboxamide + fumarate [RHEA:23920]
  N(6)-(1,2-dicarboxyethyl)-AMP = fumarate + AMP [RHEA:16853]

Not placed at a step:
Other members. Genes: Airc (NEOCOR_R06906, A0A7L2RIP3)
